A KEGG organism pathway
Organism: Ignatzschineria rhizosphaerae (Prokaryotes > Bacteria > other Gammaproteobacteria > Ignatzschineria)
Derived from the reference map by orthology, which does not show that the pathway is active here.
Only part of this genome's gene assignments is listed here.

[Reaction sequence 1]
Step 1: UDP-N-acetyl-alpha-D-glucosamine <=> UDP-N-acetyl-D-mannosamine (R00420, EC 5.1.3.14). Catalysed by UDP-N-acetylglucosamine 2-epimerase (non-hydrolysing): wecB (MMG00_06420).
Step 2: UDP-N-acetyl-D-mannosamine => UDP-N-acetyl-D-mannosaminouronate. UDP-N-acetyl-D-mannosamine + 2 NAD+ + H2O <=> UDP-N-acetyl-D-mannosaminouronate + 2 NADH + 2 H+ (R03317, EC 1.1.1.336). Catalysed by UDP-N-acetyl-D-mannosaminuronic acid dehydrogenase: wecC (MMG00_06415).

[Reaction sequence 2 (genes listed for only part of it)]
Step 1: D-Ribulose 5-phosphate <=> D-Arabinose 5-phosphate. D-Arabinose 5-phosphate <=> D-Ribulose 5-phosphate (R01530, EC 5.3.1.13). Catalysed by arabinose-5-phosphate isomerase: MMG00_08380.
Step 2: D-Arabinose 5-phosphate => 3-Deoxy-D-manno-octulosonate 8-phosphate. 3-Deoxy-D-manno-octulosonate 8-phosphate + Orthophosphate <=> Phosphoenolpyruvate + D-Arabinose 5-phosphate + H2O (R03254, EC 2.5.1.55). Catalysed by 2-dehydro-3-deoxyphosphooctonate aldolase (KDO 8-P synthase): kdsA (MMG00_07830).
Step 3: 3-Deoxy-D-manno-octulosonate 8-phosphate => 3-Deoxy-D-manno-octulosonate. Reaction R03350.
Step 4: 3-Deoxy-D-manno-octulosonate => CMP-3-deoxy-D-manno-octulosonate. CTP + 3-Deoxy-D-manno-octulosonate <=> Diphosphate + CMP-3-deoxy-D-manno-octulosonate (R03351, EC 2.7.7.38). Catalysed by 3-deoxy-manno-octulosonate cytidylyltransferase (CMP-KDO synthetase): kdsB (MMG00_02035).

[Reaction sequence 3 (genes listed for only part of it)]
Step 1: Sedoheptulose 7-phosphate => D-glycero-beta-D-manno-Heptose 7-phosphate. Reaction R05645.
Step 2: D-glycero-beta-D-manno-Heptose 7-phosphate => D-glycero-beta-D-manno-Heptose 1,7-bisphosphate. ATP + D-glycero-beta-D-manno-Heptose 7-phosphate <=> ADP + D-glycero-beta-D-manno-Heptose 1,7-bisphosphate (R05646, EC 2.7.1.167). Catalysed by D-beta-D-heptose 7-phosphate kinase / D-beta-D-heptose 1-phosphate adenosyltransferase: hldE (MMG00_13000).
Step 3: D-glycero-beta-D-manno-Heptose 1,7-bisphosphate => D-glycero-beta-D-manno-Heptose 1-phosphate. D-glycero-beta-D-manno-Heptose 1,7-bisphosphate + H2O <=> D-glycero-beta-D-manno-Heptose 1-phosphate + Orthophosphate (R05647, EC 3.1.3.82). Catalysed by D-glycero-D-manno-heptose 1,7-bisphosphate phosphatase: MMG00_13415.
Step 4: D-glycero-beta-D-manno-Heptose 1-phosphate => ADP-D-glycero-beta-D-manno-heptose. ATP + D-glycero-beta-D-manno-Heptose 1-phosphate <=> Diphosphate + ADP-D-glycero-beta-D-manno-heptose (R05644, EC 2.7.7.70). Catalysed by D-beta-D-heptose 7-phosphate kinase / D-beta-D-heptose 1-phosphate adenosyltransferase: hldE.
Step 5: ADP-D-glycero-beta-D-manno-heptose => ADP-L-glycero-beta-D-manno-heptose. Reaction R05176.

[Further reactions]
* D-glycero-alpha-D-manno-Heptose 1,7-bisphosphate => D-glycero-alpha-D-manno-Heptose 1-phosphate. D-glycero-alpha-D-manno-Heptose 1,7-bisphosphate + H2O <=> D-glycero-alpha-D-manno-Heptose 1-phosphate + Orthophosphate (R09771, EC 3.1.3.83). Catalysed by D-glycero-D-manno-heptose 1,7-bisphosphate phosphatase: MMG00_13415.
* N-Acetyl-alpha-D-glucosamine 1-phosphate => UDP-N-acetyl-alpha-D-glucosamine. UTP + N-Acetyl-alpha-D-glucosamine 1-phosphate <=> Diphosphate + UDP-N-acetyl-alpha-D-glucosamine (R00416, EC 2.7.7.23). Catalysed by bifunctional UDP-N-acetylglucosamine pyrophosphorylase / glucosamine-1-phosphate N-acetyltransferase: glmU (MMG00_13655).

This pathway is O-Antigen nucleotide sugar biosynthesis - Ignatzschineria rhizosphaerae.
KEGG pathway ign00541
Class: Metabolism > Glycan biosynthesis and metabolism

[Modules complete in this genome]
* UDP-ManNAcA biosynthesis, UDP-GlcNAc => UDP-ManNAcA (M01014)
